Organism: Fusarium langsethiae. Proteins placed by automatic annotation (unreviewed entries).

Member: sphingolipid 4-desaturase (EC 1.14.19.17). Genes: FLAG1_02458 (A0A0N0DGT5)
  an N-acylsphinganine + 2 Fe(II)-[cytochrome b5] + O2 + 2 H(+) = an N-acylsphing-4-enine + 2 Fe(III)-[cytochrome b5] + 2 H2O [RHEA:46544]
Other members. Genes: FLAG1_07468 (A0A0M9EU22), FLAG1_07087 (A0A0M9EUS6), FLAG1_04638 (A0A0M9EYY2)

Pathway: sphingolipid metabolism (lipid metabolism) in Fusarium langsethiae.
